Gut microbiome atlas model msp_0857: Transport
Organism: unclassified Muribaculaceae (metagenomic species pangenome msp_0857)
155 reactions.
The model file names no subsystems; reactions are grouped by the subsystem or pathway that their identifiers have in BiGG, VMH, KEGG or MetaCyc, so a group may be only a fragment of its pathway.

- Cl- [boundary] <=> Cl- [cytosol]. t_Cl, no gene assigned.
- Sulfate [boundary] <=> Sulfate [cytosol]. t_Sulfate, no gene assigned.
- Cu2+ [boundary] <=> Cu2+ [cytosol]. t_Cu2+, no gene assigned.
- Mg [boundary] <=> Mg [cytosol]. t_Mg, no gene assigned.
- Ca2+ [boundary] <=> Ca2+ [cytosol]. t_Ca2+, no gene assigned.
- NH3 [boundary] <=> NH3 [cytosol]. t_NH3, no gene assigned.
- H2O [boundary] <=> H2O [cytosol]. t_H2O, no gene assigned.
- Biomass [boundary] <=> Biomass [cytosol]. t_Biomass, no gene assigned.
- D-Lactate [boundary] <=> D-Lactate [cytosol]. t_D-Lactate, no gene assigned.
- Formate [boundary] <=> Formate [cytosol]. t_Formate, no gene assigned.
- H2 [boundary] <=> H2 [cytosol]. t_H2, no gene assigned.
- Nitrite [boundary] <=> Nitrite [cytosol]. t_Nitrite, no gene assigned.
- Phosphate [boundary] <=> Phosphate [cytosol]. t_Phosphate, no gene assigned.
- Propionate [boundary] <=> Propionate [cytosol]. t_Propionate, no gene assigned.
- O2 [boundary] <=> O2 [cytosol]. t_O2, no gene assigned.
- D-Glucose [boundary] <=> D-Glucose [cytosol]. t_D-Glucose, no gene assigned.
- CO2 [boundary] <=> CO2 [cytosol]. t_CO2, no gene assigned.
- Acetate [boundary] <=> Acetate [cytosol]. t_Acetate, no gene assigned.
- Succinate [boundary] <=> Succinate [cytosol]. t_Succinate, no gene assigned.
- (S,S)-2,3-Butanediol [boundary] <=> (S,S)-2,3-Butanediol [cytosol]. t_(S,S)-2,3-Butanediol, no gene assigned.
- H2S [boundary] <=> H2S [cytosol]. t_H2S, no gene assigned.
- Fe2+ [boundary] <=> Fe2+ [cytosol]. t_Fe2, no gene assigned.
- fe3 [boundary] <=> fe3 [cytosol]. t_fe3, no gene assigned.
- Acetaldehyde [boundary] <=> Acetaldehyde [cytosol]. t_Acetaldehyde, no gene assigned.
- Adenosine [boundary] <=> Adenosine [cytosol]. t_Adenosine, no gene assigned.
- AMP [boundary] <=> AMP [cytosol]. t_AMP, no gene assigned.
- Amylotriose [boundary] <=> Amylotriose [cytosol]. t_Amylotriose, no gene assigned.
- BIOT [boundary] <=> BIOT [cytosol]. t_BIOT, no gene assigned.
- Choline [boundary] <=> Choline [cytosol]. t_Choline, no gene assigned.
- Cytidine [boundary] <=> Cytidine [cytosol]. t_Cytidine, no gene assigned.
- Cytosine [boundary] <=> Cytosine [cytosol]. t_Cytosine, no gene assigned.
- D-Alanine [boundary] <=> D-Alanine [cytosol]. t_DAlanine, no gene assigned.
- Deoxyadenosine [boundary] <=> Deoxyadenosine [cytosol]. t_Deoxyadenosine, no gene assigned.
- Deoxycytidine [boundary] <=> Deoxycytidine [cytosol]. t_Deoxycytidine, no gene assigned.
- Deoxyguanosine [boundary] <=> Deoxyguanosine [cytosol]. t_Deoxyguanosine, no gene assigned.
- Deoxyinosine [boundary] <=> Deoxyinosine [cytosol]. t_Deoxyinosine, no gene assigned.
- Deoxyuridine [boundary] <=> Deoxyuridine [cytosol]. t_Deoxyuridine, no gene assigned.
- D-Ribose [boundary] <=> D-Ribose [cytosol]. t_DRibose, no gene assigned.
- D-Serine [boundary] <=> D-Serine [cytosol]. t_DSerine, no gene assigned.
- GLUM [boundary] <=> GLUM [cytosol]. t_GLUM, no gene assigned.
- Glycerol [boundary] <=> Glycerol [cytosol]. t_Glycerol, no gene assigned.
- GSH [boundary] <=> GSH [cytosol]. t_GSH, no gene assigned.
- Guanine [boundary] <=> Guanine [cytosol]. t_Guanine, no gene assigned.
- H2S2O3 [boundary] <=> H2S2O3 [cytosol]. t_H2S2O3, no gene assigned.
- Heme [boundary] <=> Heme [cytosol]. t_Heme, no gene assigned.
- Homocysteine [boundary] <=> Homocysteine [cytosol]. t_Homocysteine, no gene assigned.
- HYXN [boundary] <=> HYXN [cytosol]. t_HYXN, no gene assigned.
- Inosine [boundary] <=> Inosine [cytosol]. t_Inosine, no gene assigned.
- LACT [boundary] <=> LACT [cytosol]. t_LACT, no gene assigned.
- L-Alanine [boundary] <=> L-Alanine [cytosol]. t_LAlanine, no gene assigned.
- L-Arabinose [boundary] <=> L-Arabinose [cytosol]. t_LArabinose, no gene assigned.
- L-Arginine [boundary] <=> L-Arginine [cytosol]. t_LArginine, no gene assigned.
- L-Asparagine [boundary] <=> L-Asparagine [cytosol]. t_LAsparagine, no gene assigned.
- L-Aspartate [boundary] <=> L-Aspartate [cytosol]. t_LAspartate, no gene assigned.
- L-Cysteine [boundary] <=> L-Cysteine [cytosol]. t_LCysteine, no gene assigned.
- L-Glutamate [boundary] <=> L-Glutamate [cytosol]. t_LGlutamate, no gene assigned.
- L-Glutamine [boundary] <=> L-Glutamine [cytosol]. t_LGlutamine, no gene assigned.
- L-Histidine [boundary] <=> L-Histidine [cytosol]. t_LHistidine, no gene assigned.
- L-Inositol [boundary] <=> L-Inositol [cytosol]. t_LInositol, no gene assigned.
- L-Isoleucine [boundary] <=> L-Isoleucine [cytosol]. t_LIsoleucine, no gene assigned.
- L-Leucine [boundary] <=> L-Leucine [cytosol]. t_LLeucine, no gene assigned.
- L-Lysine [boundary] <=> L-Lysine [cytosol]. t_LLysine, no gene assigned.
- L-Methionine [boundary] <=> L-Methionine [cytosol]. t_LMethionine, no gene assigned.
- L-Phenylalanine [boundary] <=> L-Phenylalanine [cytosol]. t_LPhenylalanine, no gene assigned.
- L-Threonine [boundary] <=> L-Threonine [cytosol]. t_LThreonine, no gene assigned.
- L-Tryptophan [boundary] <=> L-Tryptophan [cytosol]. t_LTryptophan, no gene assigned.
- L-Tyrosine [boundary] <=> L-Tyrosine [cytosol]. t_LTyrosine, no gene assigned.
- L-Valine [boundary] <=> L-Valine [cytosol]. t_LValine, no gene assigned.
- Maltose [boundary] <=> Maltose [cytosol]. t_Maltose, no gene assigned.
- Niacin [boundary] <=> Niacin [cytosol]. t_Niacin, no gene assigned.
- Ornithine [boundary] <=> Ornithine [cytosol]. t_Ornithine, no gene assigned.
- PPi [boundary] <=> PPi [cytosol]. t_PPi, no gene assigned.
- XAN [boundary] <=> XAN [cytosol]. t_XAN, no gene assigned.
- 5'-Deoxyadenosine [boundary] <=> 5'-Deoxyadenosine [cytosol]. t_5Deoxyadenosine, no gene assigned.
- Acetoacetate [boundary] <=> Acetoacetate [cytosol]. t_Acetoacetate, no gene assigned.
- Calomide [boundary] <=> Calomide [cytosol]. t_Calomide, no gene assigned.
- Cbl [boundary] <=> Cbl [cytosol]. t_Cbl, no gene assigned.
- Citrate [boundary] <=> Citrate [cytosol]. t_Citrate, no gene assigned.
- Cys-Gly [boundary] <=> Cys-Gly [cytosol]. t_CysGly, no gene assigned.
- Dulcose [boundary] <=> Dulcose [cytosol]. t_Dulcose, no gene assigned.
- Glycine [boundary] <=> Glycine [cytosol]. t_Glycine, no gene assigned.
- Glycolaldehyde [boundary] <=> Glycolaldehyde [cytosol]. t_Glycolaldehyde, no gene assigned.
- L-Proline [boundary] <=> L-Proline [cytosol]. t_LProline, no gene assigned.
- Maltohexaose [boundary] <=> Maltohexaose [cytosol]. t_Maltohexaose, no gene assigned.
- Methanol [boundary] <=> Methanol [cytosol]. t_Methanol, no gene assigned.
- N-Acetyl-D-glucosamine [boundary] <=> N-Acetyl-D-glucosamine [cytosol]. t_NAcetylDglucosamine, no gene assigned.
- Putrescine [boundary] <=> Putrescine [cytosol]. t_Putrescine, no gene assigned.
- Pyridoxal [boundary] <=> Pyridoxal [cytosol]. t_Pyridoxal, no gene assigned.
- Riboflavin [boundary] <=> Riboflavin [cytosol]. t_Riboflavin, no gene assigned.
- Salicin [boundary] <=> Salicin [cytosol]. t_Salicin, no gene assigned.
- Sorbitol [boundary] <=> Sorbitol [cytosol]. t_Sorbitol, no gene assigned.
- Spermidine [boundary] <=> Spermidine [cytosol]. t_Spermidine, no gene assigned.
- Sucrose [boundary] <=> Sucrose [cytosol]. t_Sucrose, no gene assigned.
- Taurine [boundary] <=> Taurine [cytosol]. t_Taurine, no gene assigned.
- Thiamin [boundary] <=> Thiamin [cytosol]. t_Thiamin, no gene assigned.
- Thyminose [boundary] <=> Thyminose [cytosol]. t_Thyminose, no gene assigned.
- TRHL [boundary] <=> TRHL [cytosol]. t_TRHL, no gene assigned.
- Uracil [boundary] <=> Uracil [cytosol]. t_Uracil, no gene assigned.
- Uridine [boundary] <=> Uridine [cytosol]. t_Uridine, no gene assigned.
- Ursin [boundary] <=> Ursin [cytosol]. t_Ursin, no gene assigned.
- Mn2+ [boundary] <=> Mn2+ [cytosol]. t_Mn2+, no gene assigned.
- Fumarate [boundary] <=> Fumarate [cytosol]. t_Fumarate, no gene assigned.
- Adenine [boundary] <=> Adenine [cytosol]. t_Adenine, no gene assigned.
- Nicotinamide [boundary] <=> Nicotinamide [cytosol]. t_Nicotinamide, no gene assigned.
- Co2+ [boundary] <=> Co2+ [cytosol]. t_Co2+, no gene assigned.
- D-Glutamate [boundary] <=> D-Glutamate [cytosol]. t_D-Glutamate, no gene assigned.
- Chorismate [boundary] <=> Chorismate [cytosol]. t_Chorismate, no gene assigned.
- Folate [boundary] <=> Folate [cytosol]. t_Folate, no gene assigned.
- N-Acetyl-D-mannosamine [boundary] <=> N-Acetyl-D-mannosamine [cytosol]. t_N-Acetyl-D-mannosamine, no gene assigned.
- Siroheme [boundary] <=> Siroheme [cytosol]. t_Siroheme, no gene assigned.
- Menaquinone 7 [boundary] <=> Menaquinone 7 [cytosol]. t_Menaquinone 7, no gene assigned.
- NADH [cytosol] + 5 H+ [cytosol] + Menaquinone 7 [cytosol] => NAD [cytosol] + mql7 [cytosol] + 4 H+ [extracellularC]. NADH dehydrogenase (menaquinone-7 & 4 protons) (EC 1.6.5.3), no gene assigned.
- NADH [cytosol] + 3 H+ [cytosol] + Menaquinone 7 [cytosol] => NAD [cytosol] + mql7 [cytosol] + 2 H+ [extracellularC]. NADH dehydrogenase (Menaquinone 7 & 2 protons), no gene assigned.
- 2-Demethylmenaquinone 8 [boundary] <=> 2-Demethylmenaquinone 8 [cytosol]. t_2-Demethylmenaquinone 8, no gene assigned.
- NADH [cytosol] + 2-Demethylmenaquinone 8 [cytosol] + H+ [extracellularC] => NAD [cytosol] + 2-Demethylmenaquinol 8 [cytosol]. NADH dehydrogenase (demethylmenaquinone-8 & 3 protons) (periplasm) (EC 1.6.5.3), no gene assigned.
- NADH [cytosol] + 3.8 H+ [cytosol] + 2-Demethylmenaquinone 8 [cytosol] => NAD [cytosol] + 2-Demethylmenaquinol 8 [cytosol] + 2.8 H+ [extracellularC]. NADH dehydrogenase (demethylmenaquinone-8 & 2.8 protons) (EC 1.6.5.3), no gene assigned.
- Menaquinone 8 [boundary] <=> Menaquinone 8 [cytosol]. t_Menaquinone 8, no gene assigned.
- NADH [cytosol] + 4 H+ [cytosol] + Menaquinone 8 [cytosol] => NAD [cytosol] + Menaquinol 8 [cytosol] + 3 H+ [extracellularC]. NADH dehydrogenase (menaquinone-8 & 3 protons) (periplasm) (EC 1.6.5.3), no gene assigned.
- NADH [cytosol] + 3 H+ [cytosol] + Menaquinone 8 [cytosol] => NAD [cytosol] + Menaquinol 8 [cytosol] + 2 H+ [extracellularC]. NADH dehydrogenase (menaquinone-8 & 2 protons) (EC 1.6.5.3), no gene assigned.
- Ubiquinone-8 [boundary] <=> Ubiquinone-8 [cytosol]. t_Ubiquinone-8, no gene assigned.
- 2-Oxobutyrate [boundary] <=> 2-Oxobutyrate [cytosol]. t_2-Oxobutyrate, no gene assigned.
- 3MOP [boundary] <=> 3MOP [cytosol]. t_3MOP, no gene assigned.
- ABEE [boundary] <=> ABEE [cytosol]. t_ABEE, no gene assigned.
- Neu5Ac [boundary] <=> Neu5Ac [cytosol]. t_Neu5Ac, no gene assigned.
- Glycerol-3-phosphate [boundary] <=> Glycerol-3-phosphate [cytosol]. t_Glycerol-3-phosphate, no gene assigned.
- H+ [boundary] <=> H+ [cytosol]. t_H+, no gene assigned.
- indol [boundary] <=> indol [cytosol]. t_indol, no gene assigned.
- Nicotinamide ribonucleotide [boundary] <=> Nicotinamide ribonucleotide [cytosol]. t_Nicotinamide ribonucleotide, no gene assigned.
- PAN [boundary] <=> PAN [cytosol]. t_PAN, no gene assigned.
- Pyridoxal phosphate [boundary] <=> Pyridoxal phosphate [cytosol]. t_Pyridoxal phosphate, no gene assigned.
- Zn2+ [boundary] <=> Zn2+ [cytosol]. t_Zn2+, no gene assigned.
- 1,2-Diacyl-sn-glycerol dioctadecanoyl [boundary] <=> 1,2-Diacyl-sn-glycerol dioctadecanoyl [cytosol]. t_1,2-Diacyl-sn-glycerol dioctadecanoyl, no gene assigned.
- meso-2,6-Diaminopimelate [boundary] <=> meso-2,6-Diaminopimelate [cytosol]. t_meso-2,6-Diaminopimelate, no gene assigned.
- L-Serine [boundary] <=> L-Serine [cytosol]. t_L-Serine, no gene assigned.
- D-Fructose [boundary] <=> D-Fructose [cytosol]. t_D-Fructose, no gene assigned.
- D-Mannose [boundary] <=> D-Mannose [cytosol]. t_D-Mannose, no gene assigned.
- Cholesterol [boundary] <=> Cholesterol [cytosol]. t_Cholesterol, no gene assigned.
- Oxalate [boundary] <=> Oxalate [cytosol]. t_Oxalate, no gene assigned.
- D-Mannitol [boundary] <=> D-Mannitol [cytosol]. t_D-Mannitol, no gene assigned.
- beta D-Galactose [boundary] <=> beta D-Galactose [cytosol]. t_beta D-Galactose, no gene assigned.
- L-Fucose [boundary] <=> L-Fucose [cytosol]. t_L-Fucose, no gene assigned.
- Arabinan [boundary] <=> Arabinan [cytosol]. t_Arabinan, no gene assigned.
- Starch [boundary] <=> Starch [cytosol]. t_Starch, no gene assigned.
- octanoate [boundary] <=> octanoate [cytosol]. t_octanoate, no gene assigned.
- Melibiose [boundary] <=> Melibiose [cytosol]. t_Melibiose, no gene assigned.
- Amylose [boundary] <=> Amylose [cytosol]. t_Amylose, no gene assigned.
- Melitose [boundary] <=> Melitose [cytosol]. t_Raffinose_Melitose, no gene assigned.
- Isovaleric acid [boundary] <=> Isovaleric acid [cytosol]. t_Isovaleric_acid, no gene assigned.
- H2O2 [boundary] <=> H2O2 [cytosol]. t_H2O2, no gene assigned.
- NADH [cytosol] + 4 H+ [cytosol] + Ubiquinone-8 [cytosol] => NAD [cytosol] + Ubiquinol-8 [cytosol] + 3 H+ [extracellularC]. NADH dehydrogenase (ubiquinone-8 & 3 protons) (periplasm) (EC 1.6.5.3), no gene assigned.
- QH2 [cytosol] => Q [cytosol] + 2 H+ [extracellularC]. NADH:ubiquinone oxidoreductase (EC 1.6.5.3, 1.6.99.3), no gene assigned.
- NADH [cytosol] + 5 H+ [cytosol] + Ubiquinone-8 [cytosol] => NAD [cytosol] + Ubiquinol-8 [cytosol] + 4 H+ [extracellularC]. NADH dehydrogenase (ubiquinone-8 & 4 protons) (EC 1.6.5.3), no gene assigned.
- NADH [cytosol] + 5 H+ [cytosol] + methylmenaquinone 7 [cytosol] => NAD [cytosol] + methymenaquinol 7 [cytosol] + 4 H+ [extracellularC]. NADH dehydrogenase (methylmenaquinone-7 & 4 protons) (EC 1.6.5.3), no gene assigned.
- NADH [cytosol] + 4.5 H+ [cytosol] + Ubiquinone-8 [cytosol] => NAD [cytosol] + Ubiquinol-8 [cytosol] + 3.5 H+ [extracellularC]. NADH dehydrogenase (ubiquinone-8 & 3.5 protons) (EC 1.6.5.3), no gene assigned.
- Sulfite [boundary] <=> Sulfite [cytosol]. t_Sulfite, no gene assigned.